Transport in Pseudovibrio ascidiaceicola DSM 16392
Subsystem of EMBL GEMs Pseudovibrio ascidiaceicola DSM 16392, a genome-scale metabolic model of Pseudovibrio ascidiaceicola DSM 16392. It holds 81 reactions and 106 genes.
The model file names no subsystems; reactions are grouped by the subsystem or pathway that their identifiers have in BiGG, VMH, KEGG or MetaCyc, so a group may be only a fragment of its pathway.

reaction | equation | compartment | EC | gene rule | PMID
2 Phosphoglycolate transport inout via proton symport | H+ [extracellular space] + 2-Phosphoglycolate [extracellular space] <=> 2-Phosphoglycolate [cytosol] + H+ [cytosol] | several | - | - | -
3  AMP transport inout via proton symport | 3'-AMP [extracellular space] + H+ [extracellular space] <=> H+ [cytosol] + 3'-AMP [cytosol] | several | - | - | -
3  CMP transport in via proton symport | 3'-cmp [extracellular space] + H+ [extracellular space] <=> H+ [cytosol] + 3'-cmp [cytosol] | several | - | - | -
Guanosine 3  phsophate transport inout via proton symport | 3'-GMP [extracellular space] + H+ [extracellular space] <=> H+ [cytosol] + 3'-GMP [cytosol] | several | - | - | -
3  UMP transport in via proton symport | 3'-UMP [extracellular space] + H+ [extracellular space] <=> H+ [cytosol] + 3'-UMP [cytosol] | several | - | - | -
4-hydroxy-L-threonine transport | 4-Hydroxy-L-threonine [extracellular space] <=> 4-Hydroxy-L-threonine [periplasm] | several | - | WP_093522135.1 | -
Adenosine transport in via proton symport | Adenosine [extracellular space] + H+ [extracellular space] => Adenosine [cytosol] + H+ [cytosol] | several | - | WP_093519081.1 | -
L-alanine transport via ABC system | ATP [cytosol] + H2O [cytosol] + L-Alanine [extracellular space] => ADP [cytosol] + L-Alanine [cytosol] + H+ [cytosol] + Phosphate [cytosol] | several | - | WP_063291384.1 and WP_063300987.1 and WP_093518756.1 and WP_093519983.1 and WP_093519985.1 | -
L-arabinose transport via proton symport | L-Arabinose [extracellular space] + H+ [extracellular space] <=> L-Arabinose [cytosol] + H+ [cytosol] | several | - | WP_063310076.1 or WP_093518220.1 | -
L asparagine reversible transport via proton symport | L-Asparagine [extracellular space] + H+ [extracellular space] <=> L-Asparagine [cytosol] + H+ [cytosol] | several | - | - | -
Beta Alanine transport in via proton symport | Beta-Alanine [extracellular space] + H+ [extracellular space] => Beta-Alanine [cytosol] + H+ [cytosol] | several | - | - | -
Calcium transport inout via proton antiporter | Calcium [cytosol] + H+ [extracellular space] <=> H+ [cytosol] + Calcium [extracellular space] | several | - | WP_093517207.1 | -
Choline transport via ABC system | ATP [cytosol] + H2O [cytosol] + Choline [extracellular space] => ADP [cytosol] + Choline [cytosol] + H+ [cytosol] + Phosphate [cytosol] | several | - | WP_093523027.1 and WP_093523029.1 and WP_093523031.1 and WP_093523044.1 | -
Choline sulfate transport in via ABC system | ATP [cytosol] + H2O [cytosol] + Choline sulfate [extracellular space] => ADP [cytosol] + H+ [cytosol] + Phosphate [cytosol] + Choline sulfate [cytosol] | several | - | - | -
COAt | Coenzyme A [extracellular space] <=> Coenzyme A [cytosol] | several | - | - | -
Cobalt (Co+2) transport via diffusion (extracellular to cytoplasm) | Co2+ [cytosol] <=> Co2+ [extracellular space] | several | - | - | -
Copper export via ATPase | ATP [cytosol] + Cu2+ [cytosol] + H2O [cytosol] => ADP [cytosol] + H+ [cytosol] + Phosphate [cytosol] + Cu2+ [extracellular space] | several | 3.6.3.4 | WP_093521862.1 | -
Cytidine transport in via proton symport | Cytidine [extracellular space] + H+ [extracellular space] => Cytidine [cytosol] + H+ [cytosol] | several | - | WP_093519081.1 | -
Diacetyl transport out via proton antiport | H+ [extracellular space] + Diacetyl [cytosol] => H+ [cytosol] + Diacetyl [extracellular space] | several | - | - | -
D-alanine transport via proton symport | D-Alanine [extracellular space] + H+ [extracellular space] <=> D-Alanine [cytosol] + H+ [cytosol] | several | - | WP_063312168.1 | -
Dextrin transport in via proton symport | H+ [extracellular space] + Dextrin [extracellular space] => H+ [cytosol] + Dextrin [cytosol] | several | - | - | -
1-deoxy-d-xyluose transport | 1-deoxy-D-xylulose [extracellular space] <=> 1-deoxy-D-xylulose [periplasm] | several | - | WP_093522135.1 | -
Iron (II) transport via ABC system | ATP [cytosol] + H2O [cytosol] + Fe2+ [extracellular space] => ADP [cytosol] + Fe2+ [cytosol] + H+ [cytosol] + Phosphate [cytosol] | several | - | WP_093516706.1 or WP_093517665.1 or (WP_093516376.1 and WP_093518261.1) | -
Iron (III) transport via ABC system | ATP [cytosol] + H2O [cytosol] + Fe3+ [extracellular space] => ADP [cytosol] + Fe3+ [cytosol] + H+ [cytosol] + Phosphate [cytosol] | several | 3.6.3.30 | WP_093516376.1 and WP_093518261.1 | -
D-fructose transport via PEP:Pyr PTS | Phosphoenolpyruvate [cytosol] + D-Fructose [extracellular space] => D-Fructose 1-phosphate [cytosol] + Pyruvate [cytosol] | several | - | WP_057462732.1 | -
D-galactonate transport via proton symport, reversible | D-Galactonate [extracellular space] + H+ [extracellular space] <=> D-Galactonate [cytosol] + H+ [cytosol] | several | - | - | -
Galactarate transport in via proton symport | H+ [extracellular space] + D Galactarate [extracellular space] => H+ [cytosol] + D Galactarate [cytosol] | several | - | - | -
D galactose transport in via proton symport | D-Galactose [extracellular space] + H+ [extracellular space] => D-Galactose [cytosol] + H+ [cytosol] | several | - | WP_063310076.1 | -
D-glucose transport via ABC system | ATP [cytosol] + H2O [cytosol] + D-Glucose [extracellular space] => ADP [cytosol] + D-Glucose [cytosol] + H+ [cytosol] + Phosphate [cytosol] | several | 3.6.3.17 | WP_063319589.1 and WP_093518428.1 and WP_093523709.1 | -
D-gluconate transport via proton symport, reversible | D-Gluconate [extracellular space] + H+ [extracellular space] <=> D-Gluconate [cytosol] + H+ [cytosol] | several | - | - | -
L-glutamine transport via ABC system | ATP [cytosol] + H2O [cytosol] + L-Glutamine [extracellular space] => ADP [cytosol] + L-Glutamine [cytosol] + H+ [cytosol] + Phosphate [cytosol] | several | 3.6.3.21 | (WP_057464261.1 and WP_063309811.1 and WP_093518814.1) or (WP_063298633.1 and WP_063309599.1 and WP_093523181.1) | -
L-glutamate transport via ABC system | ATP [cytosol] + H2O [cytosol] + L-Glutamate [extracellular space] => ADP [cytosol] + L-Glutamate [cytosol] + H+ [cytosol] + Phosphate [cytosol] | several | 3.6.3.21 | WP_063295815.1 and WP_063302493.1 | -
Glucan transport via ATP transporter | ATP [cytosol] + H2O [cytosol] + Beta-1,3/1,4-glucan (Barley, n=6, Glc beta1->3,4 Glc) [extracellular space] => ADP [cytosol] + H+ [cytosol] + Phosphate [cytosol] + Beta-1,3/1,4-glucan (Barley, n=6, Glc beta1->3,4 Glc) [cytosol] | several | - | - | -
Glucan transport via ATP transporter | ATP [cytosol] + H2O [cytosol] + Beta-1,3/1,4-glucan (Barley, n=4, Glc beta1->3,4 Glc) [extracellular space] => ADP [cytosol] + H+ [cytosol] + Phosphate [cytosol] + Beta-1,3/1,4-glucan (Barley, n=4, Glc beta1->3,4 Glc) [cytosol] | several | - | - | -
Glycine transport via ABC system | ATP [cytosol] + H2O [cytosol] + Glycine [periplasm] => ADP [cytosol] + Glycine [cytosol] + H+ [cytosol] + Phosphate [cytosol] | several | - | WP_093520923.1 and WP_093520925.1 and WP_093520927.1 and WP_093520930.1 | -
Glycine betaine transport via ABC system | ATP [cytosol] + H2O [cytosol] + Glycine betaine [extracellular space] => ADP [cytosol] + Glycine betaine [cytosol] + H+ [cytosol] + Phosphate [cytosol] | several | - | WP_093523027.1 and WP_093523029.1 and WP_093523031.1 and WP_093523044.1 | -
Glycine betaine transport via proton symport, reversible | Glycine betaine [extracellular space] + H+ [extracellular space] <=> Glycine betaine [cytosol] + H+ [cytosol] | several | - | WP_093518798.1 or WP_093522173.1 or WP_093522929.1 | -
Sn-Glycerol 3-phosphate transport via ABC system | ATP [cytosol] + H2O [cytosol] + Glycerol 3-phosphate [extracellular space] => ADP [cytosol] + Glycerol 3-phosphate [cytosol] + H+ [cytosol] + Phosphate [cytosol] | several | 3.6.3.20 | (WP_063309085.1 and WP_093516414.1 and WP_093516416.1) or (WP_057462725.1 and WP_093516655.1 and WP_093516657.1 and WP_093516659.1) | -
Hexadecanoate transport via proton symport | H+ [periplasm] + Hexadecanoate (n-C16:0) [periplasm] => H+ [cytosol] + Hexadecanoate (n-C16:0) [cytosol] | several | - | WP_057464687.1 | -
Hexanesulfonate transport via ABC system | ATP [cytosol] + H2O [cytosol] + Hexanesulfonate [extracellular space] => ADP [cytosol] + H+ [cytosol] + Phosphate [cytosol] + Hexanesulfonate [cytosol] | several | - | WP_093520168.1 and WP_093520271.1 and WP_093522271.1 | -
L-isoleucine transport via ABC system | ATP [cytosol] + H2O [cytosol] + L-Isoleucine [extracellular space] => ADP [cytosol] + H+ [cytosol] + L-Isoleucine [cytosol] + Phosphate [cytosol] | several | - | WP_063291384.1 and WP_063300987.1 and WP_093518756.1 and WP_093519983.1 and WP_093519985.1 | -
Potassium transport via uniport (facilitated diffusion) | Potassium [extracellular space] => Potassium [cytosol] | several | - | WP_093521299.1 | -
Lactose transport via ABC system (import) | ATP [cytosol] + H2O [cytosol] + Lactose [extracellular space] => ADP [cytosol] + H+ [cytosol] + Lactose [cytosol] + Phosphate [cytosol] | several | - | (WP_063289273.1 and WP_093516414.1 and WP_093519091.1) or (WP_093519237.1 and WP_093519247.1 and WP_093523541.1) | -
L-leucine transport via ABC system | ATP [cytosol] + H2O [cytosol] + L-Leucine [extracellular space] => ADP [cytosol] + H+ [cytosol] + L-Leucine [cytosol] + Phosphate [cytosol] | several | - | WP_063291384.1 and WP_063300987.1 and WP_093518756.1 and WP_093519983.1 and WP_093519985.1 | -
Laminoribiose transport via ABC-transporter | ATP [cytosol] + H2O [cytosol] + Laminaribiose [extracellular space] => ADP [cytosol] + H+ [cytosol] + Phosphate [cytosol] + Laminaribiose [cytosol] | several | - | - | -
L lysine transport out via proton antiport reversible | L-Lysine [cytosol] + H+ [extracellular space] => H+ [cytosol] + L-Lysine [extracellular space] | several | - | WP_093519133.1 | -
Malate HNa lactate antiporter | L-Lactate [cytosol] + Sodium [cytosol] + 2 H+ [extracellular space] + L-Malate [extracellular space] => 2 H+ [cytosol] + L-Malate [cytosol] + L-Lactate [extracellular space] + Sodium [extracellular space] | several | - | WP_093519127.1 | -
Maltose transport via ABC system | ATP [cytosol] + H2O [cytosol] + Maltose [extracellular space] => ADP [cytosol] + H+ [cytosol] + Maltose [cytosol] + Phosphate [cytosol] | several | 3.6.3.19 | WP_063319589.1 and WP_093518428.1 and WP_093523709.1 | -
MALTHPabc | ATP [cytosol] + H2O [cytosol] + Maltoheptaose [extracellular space] => ADP [cytosol] + H+ [cytosol] + Maltoheptaose [cytosol] + Phosphate [cytosol] | several | - | WP_063319589.1 and WP_093518428.1 and WP_093523709.1 | -
Magnesium transport in/out via permease (no H+) | Magnesium [extracellular space] => Magnesium [cytosol] | several | - | WP_093516109.1 or WP_093518550.1 or WP_093523420.1 | -
Manganese transport via ABC system | ATP [cytosol] + H2O [cytosol] + Mn2+ [extracellular space] => ADP [cytosol] + H+ [cytosol] + Mn2+ [cytosol] + Phosphate [cytosol] | several | 3.6.3.35 | WP_093517264.1 and WP_093517266.1 and WP_093517268.1 and WP_093517270.1 | -
Methanesulfonate transport via ABC system | ATP [cytosol] + H2O [cytosol] + Methanesulfonate [extracellular space] => ADP [cytosol] + H+ [cytosol] + Methanesulfonate [cytosol] + Phosphate [cytosol] | several | - | WP_093520168.1 and WP_093520271.1 and WP_093522271.1 | -
NADH: quinone oxidoreductas, NQR-type | 4 H+ [cytosol] + Sodium [cytosol] + Nicotinamide adenine dinucleotide - reduced [cytosol] + Ubiquinone-8 [cytosol] => Nicotinamide adenine dinucleotide [cytosol] + Ubiquinol-8 [cytosol] + 3 H+ [periplasm] + Sodium [periplasm] | several | - | WP_057465438.1 and WP_057465439.1 and WP_063301437.1 and WP_093523611.1 and WP_093523613.1 and WP_093523615.1 | -
Ammonia ireversible transport (periplasm) | H+ [periplasm] + Ammonium [periplasm] => H+ [cytosol] + Ammonium [cytosol] | several | - | WP_093516081.1 | -
Nickel transport via ABC system | ATP [cytosol] + H2O [cytosol] + Nickel [extracellular space] => ADP [cytosol] + H+ [cytosol] + Nickel [cytosol] + Phosphate [cytosol] | several | 3.6.3.24 | - | -
Nitrate transport in via proton symport | H+ [extracellular space] + Nitrate [extracellular space] => H+ [cytosol] + Nitrate [cytosol] | several | - | WP_093517353.1 | -
Pdima translocase | Phthiocerol dimycocerosate A (Mtb) [cytosol] => Phthiocerol dimycocerosate A (Mtb) [extracellular space] | several | - | - | -
Phosphate transport via ABC system | ATP [cytosol] + H2O [cytosol] + Phosphate [extracellular space] => ADP [cytosol] + H+ [cytosol] + 2 Phosphate [cytosol] | several | 3.6.3.27 | WP_093517842.1 | -
Phosphate transport in/out via three Na+ symporter | 3 Sodium [extracellular space] + Phosphate [extracellular space] => 3 Sodium [cytosol] + Phosphate [cytosol] | several | - | WP_093517637.1 or WP_093519655.1 | -
Putrescine transport via ABC system | ATP [cytosol] + H2O [cytosol] + Putrescine [extracellular space] => ADP [cytosol] + H+ [cytosol] + Phosphate [cytosol] + Putrescine [cytosol] | several | 3.6.3.31 | WP_063295257.1 and WP_063295259.1 and WP_063309684.1 and WP_093523727.1 | -
Agmatine/putrescine antiporter (periplasm) | Putrescine [cytosol] + Agmatine [periplasm] <=> Agmatine [cytosol] + Putrescine [periplasm] | several | - | - | -
QUINtex | Quinate [extracellular space] <=> Quinate [periplasm] | several | - | WP_093518406.1 | -
D-ribose transport via ABC system | ATP [cytosol] + H2O [cytosol] + D-Ribose [extracellular space] => ADP [cytosol] + H+ [cytosol] + Phosphate [cytosol] + D-Ribose [cytosol] | several | 3.6.3.17 | (WP_063288001.1 and WP_093518349.1 and WP_093523124.1) or (WP_063319589.1 and WP_093518428.1 and WP_093523709.1) or (WP_063296787.1 and WP_063296788.1 and WP_063310989.1 and WP_093522877.1) | -
L serine reversible transport via proton symport | H+ [extracellular space] + L-Serine [extracellular space] <=> H+ [cytosol] + L-Serine [cytosol] | several | - | WP_093520329.1 | -
Sulfate transport in via proton symport | H+ [extracellular space] + Sulfate [extracellular space] => H+ [cytosol] + Sulfate [cytosol] | several | - | WP_093521973.1 or WP_093523883.1 | -
Sulfur diffusion | Sulfur [extracellular space] <=> Sulfur [cytosol] | several | - | none (spontaneous) | -
Sulfate transport via ABC system | ATP [cytosol] + H2O [cytosol] + Sulfate [extracellular space] => ADP [cytosol] + H+ [cytosol] + Phosphate [cytosol] + Sulfate [cytosol] | several | 3.6.3.25 | WP_093523883.1 | -
Taurine transport via ABC system | ATP [cytosol] + H2O [cytosol] + Taurine [extracellular space] => ADP [cytosol] + H+ [cytosol] + Phosphate [cytosol] + Taurine [cytosol] | several | 3.6.3.36 | (WP_093519055.1 and WP_093519057.1 and WP_093519059.1) or (WP_093520168.1 and WP_093520271.1 and WP_093522271.1) | -
Thiamine transport via ABC system | ATP [cytosol] + H2O [cytosol] + Thiamin [extracellular space] => ADP [cytosol] + H+ [cytosol] + Phosphate [cytosol] + Thiamin [cytosol] | several | - | WP_093518778.1 and WP_093519147.1 and WP_093519149.1 | -
Thymidine transport in via proton symport | H+ [extracellular space] + Thymidine [extracellular space] => H+ [cytosol] + Thymidine [cytosol] | several | - | WP_093519081.1 | -
Trehalose  transport via ABC system | ATP [cytosol] + H2O [cytosol] + Trehalose [extracellular space] => ADP [cytosol] + H+ [cytosol] + Phosphate [cytosol] + Trehalose [cytosol] | several | - | WP_063319589.1 and WP_093518428.1 and WP_093523709.1 | -
L tryptophan reversible transport via proton symport | H+ [extracellular space] + L-Tryptophan [extracellular space] <=> H+ [cytosol] + L-Tryptophan [cytosol] | several | - | WP_093519275.1 | -
Thiosulfate transport via ABC system | ATP [cytosol] + H2O [cytosol] + Thiosulfate [extracellular space] => ADP [cytosol] + H+ [cytosol] + Phosphate [cytosol] + Thiosulfate [cytosol] | several | 3.6.3.25 | WP_093523883.1 | -
Uracil transport in via proton symport | H+ [extracellular space] + Uracil [extracellular space] => H+ [cytosol] + Uracil [cytosol] | several | - | WP_093519637.1 | -
L-valine transport via ABC system | ATP [cytosol] + H2O [cytosol] + L-Valine [extracellular space] => ADP [cytosol] + H+ [cytosol] + Phosphate [cytosol] + L-Valine [cytosol] | several | - | WP_063291384.1 and WP_063300987.1 and WP_093518756.1 and WP_093519983.1 and WP_093519985.1 | -
Xanthine transport in via proton symport | H+ [extracellular space] + Xanthine [extracellular space] => H+ [cytosol] + Xanthine [cytosol] | several | - | WP_093516730.1 | -
Xylotriose ABC transport | ATP [cytosol] + H2O [cytosol] + Xylotriose [extracellular space] => ADP [cytosol] + H+ [cytosol] + Phosphate [cytosol] + Xylotriose [cytosol] | several | - | - | -
D-xylose transport via ABC system | ATP [cytosol] + H2O [cytosol] + D-Xylose [extracellular space] => ADP [cytosol] + H+ [cytosol] + Phosphate [cytosol] + D-Xylose [cytosol] | several | - | (WP_063319589.1 and WP_093518428.1 and WP_093523709.1) or (WP_093522479.1 and WP_093522856.1 and WP_093522858.1 and WP_093522860.1 and WP_093522862.1) | -
Oligo-xylan ABC transport | ATP [cytosol] + H2O [cytosol] + Xylan (4 backbone units, 1 glcur side chain) [extracellular space] => ADP [cytosol] + H+ [cytosol] + Phosphate [cytosol] + Xylan (4 backbone units, 1 glcur side chain) [cytosol] | several | - | WP_093522479.1 and WP_093522856.1 and WP_093522858.1 and WP_093522860.1 and WP_093522862.1 | -
Xylobiose ABC transport | ATP [cytosol] + H2O [cytosol] + Xylobiose [extracellular space] => ADP [cytosol] + H+ [cytosol] + Phosphate [cytosol] + Xylobiose [cytosol] | several | - | - | -
D-xylose transport in via proton symport | H+ [extracellular space] + D-Xylose [extracellular space] => H+ [cytosol] + D-Xylose [cytosol] | several | - | WP_063310076.1 or WP_063310212.1 | -

Genes: WP_093522135.1, WP_093519081.1, WP_063291384.1, WP_063300987.1, WP_093518756.1, WP_093519983.1, WP_093519985.1, WP_063310076.1, WP_093518220.1, WP_093517207.1, WP_093523027.1, WP_093523029.1, WP_093523031.1, WP_093523044.1, WP_093521862.1, WP_063312168.1, WP_093516706.1, WP_093517665.1, WP_093516376.1, WP_093518261.1, WP_057462732.1, WP_063319589.1, WP_093518428.1, WP_093523709.1, WP_057464261.1, WP_063309811.1, WP_093518814.1, WP_063298633.1, WP_063309599.1, WP_093523181.1, WP_063295815.1, WP_063302493.1, WP_093520923.1, WP_093520925.1, WP_093520927.1, WP_093520930.1, WP_093518798.1, WP_093522173.1, WP_093522929.1, WP_063309085.1, WP_093516414.1, WP_093516416.1, WP_057462725.1, WP_093516655.1, WP_093516657.1, WP_093516659.1, WP_057464687.1, WP_093520168.1, WP_093520271.1, WP_093522271.1, WP_093521299.1, WP_063289273.1, WP_093519091.1, WP_093519237.1, WP_093519247.1, WP_093523541.1, WP_093519133.1, WP_093519127.1, WP_093516109.1, WP_093518550.1, WP_093523420.1, WP_093517264.1, WP_093517266.1, WP_093517268.1, WP_093517270.1, WP_057465438.1, WP_057465439.1, WP_063301437.1, WP_093523611.1, WP_093523613.1, WP_093523615.1, WP_093516081.1, WP_093517353.1, WP_093517842.1, WP_093517637.1, WP_093519655.1, WP_063295257.1, WP_063295259.1, WP_063309684.1, WP_093523727.1, WP_093518406.1, WP_063288001.1, WP_093518349.1, WP_093523124.1, WP_063296787.1, WP_063296788.1, WP_063310989.1, WP_093522877.1, WP_093520329.1, WP_093521973.1, WP_093523883.1, WP_093519055.1, WP_093519057.1, WP_093519059.1, WP_093518778.1, WP_093519147.1, WP_093519149.1, WP_093519275.1, WP_093519637.1, WP_093516730.1, WP_093522479.1, WP_093522856.1, WP_093522858.1, WP_093522860.1, WP_093522862.1, WP_063310212.1